# Vitamin B6 metabolism - Jeotgalibaca arthritidis
KEGG pathway jar00750
Organism: Jeotgalibaca arthritidis (Prokaryotes > Bacteria > Bacilli > Jeotgalibaca)
Derived from the reference map by orthology, which does not show that the pathway is active here.
Class: Metabolism > Metabolism of cofactors and vitamins

[Reactions]
  2-Oxo-3-hydroxy-4-phosphobutanoate <=> O-Phospho-4-hydroxy-L-threonine. O-Phospho-4-hydroxy-L-threonine + 2-Oxoglutarate <=> 2-Oxo-3-hydroxy-4-phosphobutanoate + L-Glutamate (R05085, EC 2.6.1.52). Catalysed by phosphoserine aminotransferase: serC (G7057_00410).
  D-Ribose 5-phosphate + D-Glyceraldehyde 3-phosphate + L-Glutamine => Pyridoxal phosphate. D-Ribose 5-phosphate + D-Glyceraldehyde 3-phosphate + L-Glutamine <=> Pyridoxal phosphate + L-Glutamate + 3 H2O + Orthophosphate (R10089, EC 4.3.3.6). Catalysed by pyridoxal 5'-phosphate synthase pdxS subunit: pdxS (G7057_01295).
  O-Phospho-4-hydroxy-L-threonine => 4-Hydroxy-L-threonine. O-Phospho-4-hydroxy-L-threonine + H2O <=> 4-Hydroxy-L-threonine + Orthophosphate (R05086, EC 4.2.3.1). Catalysed by threonine synthase: G7057_01750.
  Pyridoxal => Pyridoxal phosphate. ATP + Pyridoxal <=> ADP + Pyridoxal phosphate (R00174, EC 2.7.1.35). Catalysed by pyridoxine kinase: G7057_01830.
  Pyridoxine => Pyridoxine phosphate. ATP + Pyridoxine <=> ADP + Pyridoxine phosphate (R01909, EC 2.7.1.35). Catalysed by pyridoxine kinase: G7057_01830.
  Pyridoxamine => Pyridoxamine phosphate. ATP + Pyridoxamine <=> ADP + Pyridoxamine phosphate (R02493, EC 2.7.1.35). Catalysed by pyridoxine kinase: G7057_01830.
